Tricarboxylic acid cycle in Mycobacterium dioxanotrophicus

Class: Carbohydrate metabolism. Proteins placed by automatic annotation (unreviewed entries).

Sub-pathway: succinyl-CoA from 2-oxoglutarate (dehydrogenase route)
Step 1 of 1: dihydrolipoyllysine-residue succinyltransferase (EC 2.3.1.61); oxoglutarate dehydrogenase (succinyl-transferring) (EC 1.2.4.2); 2-oxoglutarate decarboxylase (EC 4.1.1.71); 2-hydroxy-3-oxoadipate synthase (EC 2.2.1.5). Genes: BTO20_09245 (A0A1Y0C0R9)
  N(6)-[(R)-dihydrolipoyl]-L-lysyl-[protein] + succinyl-CoA = N(6)-[(R)-S(8)-succinyldihydrolipoyl]-L-lysyl-[protein] + CoA [RHEA:15213]
  N(6)-[(R)-lipoyl]-L-lysyl-[protein] + 2-oxoglutarate + H(+) = N(6)-[(R)-S(8)-succinyldihydrolipoyl]-L-lysyl-[protein] + CO2 [RHEA:12188]
  2-oxoglutarate + H(+) = succinate semialdehyde + CO2 [RHEA:10524]
  glyoxylate + 2-oxoglutarate + H(+) = 2-hydroxy-3-oxoadipate + CO2 [RHEA:14341]

Sub-pathway: succinate from succinyl-CoA (ligase route)
Step 1 of 1: succinate--CoA ligase (ADP-forming) (EC 6.2.1.5); succinate--CoA ligase (GDP-forming) (EC 6.2.1.4). Genes: sucC (BTO20_28950, A0A1Y0C9W9), sucD (BTO20_28945, A0A1Y0C9X0)
  succinate + ATP + CoA = succinyl-CoA + ADP + phosphate [RHEA:17661]
  GTP + succinate + CoA = succinyl-CoA + GDP + phosphate [RHEA:22120]

Sub-pathway: fumarate from succinate (eukaryal route)
Step 1 of 1: succinate dehydrogenase (EC 1.3.5.1). Genes: BTO20_21750 (A0A1Y0C6G3), BTO20_26955 (A0A1Y0C9G4)
  a quinone + succinate = fumarate + a quinol [RHEA:40523]

Sub-pathway: (S)-malate from fumarate
Step 1 of 1: fumarate hydratase (EC 4.2.1.2). Genes: aspA (BTO20_08290, A0A1Y0C0D8)
  (S)-malate = fumarate + H2O [RHEA:12460]

Sub-pathway: oxaloacetate from (S)-malate (quinone route)
Step 1 of 1: malate dehydrogenase (quinone) (EC 1.1.5.4). Genes: mqo (BTO20_22585, A0A1Y0CEW5)
  (S)-malate + a quinone = a quinol + oxaloacetate [RHEA:46012]

Sub-pathway: isocitrate from oxaloacetate
Step 1 of 2: citrate synthase (unknown stereospecificity) (EC 2.3.3.16); citrate (Si)-synthase (EC 2.3.3.1). Genes: BTO20_11170 (A0A1Y0C1K7), BTO20_29670 (A0A1Y0CAU1)
  oxaloacetate + acetyl-CoA + H2O = citrate + CoA + H(+) [RHEA:16845]
Step 2 of 2: aconitate hydratase (EC 4.2.1.3); 2-methylisocitrate dehydratase (EC 4.2.1.99). Genes: acnA (BTO20_18355, A0A1Y0C577)
  citrate = D-threo-isocitrate [RHEA:10336]
  (2S,3R)-3-hydroxybutane-1,2,3-tricarboxylate = 2-methyl-cis-aconitate + H2O [RHEA:17941]

Not placed at a step:
Other members. Genes: BTO20_29690 (A0A1Y0CAA7)
